PHAs Metabolism in Legionella waltersii ATCC 51914
Subsystem of EMBL GEMs Legionella waltersii ATCC 51914, a genome-scale metabolic model of Legionella waltersii ATCC 51914. It holds 24 reactions and 2 genes.
The model file names no subsystems; reactions are grouped by the subsystem or pathway that their identifiers have in BiGG, VMH, KEGG or MetaCyc, so a group may be only a fragment of its pathway.

1. 3 Hydroxyacyl ACPCoA Transacylase
   (R)-3-Hydroxydecanoyl-[acyl-carrier protein] + CoA <=> Acyl carrier protein + (R)-Hydroxydecanoyl-CoA  (cytosol)

2. 3 Hydroxyacyl ACPCoA Transacylase
   (R)-3-Hydroxydodecanoyl-[acyl-carrier protein] + CoA <=> Acyl carrier protein + (R)-3-Hydroxydodecanoyl-CoA  (cytosol)

3. 3 Hydroxyacyl ACPCoA Transacylase
   (R)-3-Hydroxytetradecanoyl-[acyl-carrier protein] + CoA <=> Acyl carrier protein + (R)-3-hydroxytetradecanoyl-coa  (cytosol)

4. 3 Hydroxyacyl ACPCoA Transacylase
   (R)-3-Hydroxyhexanoyl-[acyl-carrier protein] + CoA <=> Acyl carrier protein + (R)-Hydroxyhexanoyl-CoA  (cytosol)

5. 3 Hydroxyacyl ACPCoA Transacylase
   (R)-3-Hydroxyoctanoyl-[acyl-carrier protein] + CoA <=> Acyl carrier protein + (R)-Hydroxyoctanoyl-CoA  (cytosol)

6. PHAPC80
   (R)-Hydroxyoctanoyl-CoA + Medium-chain length Polyhydroxyalkanoate growing. => CoA + C8:0-Medium-chain length Polyhydroxyalkanoate.  (cytosol)
   Genes: WP_058480137.1

7. DPHAPC80
   CoA + C8:0-Medium-chain length Polyhydroxyalkanoate. => (R)-Hydroxyoctanoyl-CoA + Medium-chain length Polyhydroxyalkanoate growing.  (cytosol)

8. 3R  3 Hydroxyacyl CoANADP oxidoreductase, EC 1.1.1.36
   3-Oxooctanoyl-CoA + H+ + NADPH <=> NADP+ + (R)-Hydroxyoctanoyl-CoA  (cytosol)
   Genes: WP_058479601.1

9. PHAPC100
   (R)-Hydroxydecanoyl-CoA + Medium-chain length Polyhydroxyalkanoate growing. => CoA + C10:0-Medium-chain length Polyhydroxyalkanoate.  (cytosol)
   Genes: WP_058480137.1

10. DPHAPC100
   CoA + C10:0-Medium-chain length Polyhydroxyalkanoate. => (R)-Hydroxydecanoyl-CoA + Medium-chain length Polyhydroxyalkanoate growing.  (cytosol)

11. 3R  3 Hydroxyacyl CoANADP oxidoreductase, EC 1.1.1.36
   3-Oxodecanoyl-CoA + H+ + NADPH <=> NADP+ + (R)-Hydroxydecanoyl-CoA  (cytosol)
   Genes: WP_058479601.1

12. PHAPC120
   (R)-3-Hydroxydodecanoyl-CoA + Medium-chain length Polyhydroxyalkanoate growing. => CoA + C12:0-Medium-chain length Polyhydroxyalkanoate.  (cytosol)
   Genes: WP_058480137.1

13. DPHAPC120
   CoA + C12:0-Medium-chain length Polyhydroxyalkanoate. => (R)-3-Hydroxydodecanoyl-CoA + Medium-chain length Polyhydroxyalkanoate growing.  (cytosol)

14. R  Hydroxyacyl CoANADP oxidoreductase
   3-Oxododecanoyl-CoA + H+ + NADPH <=> NADP+ + (R)-3-Hydroxydodecanoyl-CoA  (cytosol)
   Genes: WP_058479601.1

15. PHAPC121
   (R)-Hydroxydodecanoyl-5-en-CoA + Medium-chain length Polyhydroxyalkanoate growing. => CoA + C12:1-Medium-chain length Polyhydroxyalkanoate.  (cytosol)
   Genes: WP_058480137.1

16. DPHAPC121
   CoA + C12:1-Medium-chain length Polyhydroxyalkanoate. => (R)-Hydroxydodecanoyl-5-en-CoA + Medium-chain length Polyhydroxyalkanoate growing.  (cytosol)

17. PHAPC140
   (R)-3-hydroxytetradecanoyl-coa + Medium-chain length Polyhydroxyalkanoate growing. => CoA + C14:0-Medium-chain length Polyhydroxyalkanoate.  (cytosol)
   Genes: WP_058480137.1

18. DPHAPC140
   CoA + C14:0-Medium-chain length Polyhydroxyalkanoate. => (R)-3-hydroxytetradecanoyl-coa + Medium-chain length Polyhydroxyalkanoate growing.  (cytosol)

19. 3R  3 Hydroxyacyl CoANADP oxidoreductase, EC 1.1.1.36
   3-Oxotetradecanoyl-CoA + H+ + NADPH <=> NADP+ + (R)-3-hydroxytetradecanoyl-coa  (cytosol)
   Genes: WP_058479601.1

20. PHAPC141
   (R)-3-hydroxy-cis-myristol-7-eoyl-CoA + Medium-chain length Polyhydroxyalkanoate growing. => CoA + C14:1-Medium-chain length Polyhydroxyalkanoate.  (cytosol)
   Genes: WP_058480137.1

21. DPHAPC141
   CoA + C14:1-Medium-chain length Polyhydroxyalkanoate. => (R)-3-hydroxy-cis-myristol-7-eoyl-CoA + Medium-chain length Polyhydroxyalkanoate growing.  (cytosol)

22. PHAPC60
   (R)-Hydroxyhexanoyl-CoA + Medium-chain length Polyhydroxyalkanoate growing. => CoA + C6:0-Medium-chain length Polyhydroxyalkanoate  (cytosol)
   Genes: WP_058480137.1

23. DPHAPC60
   CoA + C6:0-Medium-chain length Polyhydroxyalkanoate => (R)-Hydroxyhexanoyl-CoA + Medium-chain length Polyhydroxyalkanoate growing.  (cytosol)

24. 3R  3 Hydroxyacyl CoANADP oxidoreductase, EC 1.1.1.36
   3-Oxohexanoyl-CoA + H+ + NADPH <=> NADP+ + (R)-Hydroxyhexanoyl-CoA  (cytosol)
   Genes: WP_058479601.1